# Medtr5g067680 targets

Organism: Medicago truncatula
Source: PlantRegMap
Method: promoter motif matches that lie in conserved elements or pass the FunTFBS conservation filter

Targets with a functional binding site (FunTFBS) (19):
Medtr1g012010, Medtr1g019130, Medtr1g031150, Medtr1g032290, Medtr2g013960, Medtr2g080260, Medtr2g094180, Medtr2g104800, Medtr3g006670, Medtr3g085330, Medtr4g079430, Medtr4g126920, Medtr4g485530, Medtr7g080230, Medtr8g024310, Medtr8g027565, Medtr8g037220, Medtr8g059495, Medtr8g104510

Targets with a motif in a conserved element (43):
Medtr0002s0750, Medtr8g006895, Medtr3g065490, Medtr5g098825, Medtr4g078840, Medtr8g087540, Medtr1g029690, Medtr0055s0130, Medtr1g018550, Medtr3g027780, Medtr4g077777, Medtr1g087400, Medtr0021s0190, Medtr7g024580, Medtr1g024175, Medtr4g113650, Medtr5g031900, Medtr2g022280, Medtr5g035090, Medtr1g056350, Medtr2g017710, Medtr3g027790, Medtr7g087130, Medtr0276s0010, Medtr2g100540,
Medtr5g079840, Medtr6g082920, Medtr1g053470, Medtr8g099035, Medtr8g012940, Medtr3g463300, Medtr2g010710, Medtr7g098440, Medtr1g074930, Medtr5g031890, Medtr1g106215, Medtr8g012960, Medtr2g091235, Medtr7g034745, Medtr0021s0200, Medtr8g008740, Medtr1g088480, Medtr4g009055
